Pathway: Nicotinate and nicotinamide metabolism - Vollenhovia emeryi
KEGG pathway vem00760
Organism: Vollenhovia emeryi (Eukaryotes > Animals > Insects > Hymenoptera)
Projected from a reference pathway through KEGG orthologs, so not all of it need apply to this organism.
Class: Metabolism > Metabolism of cofactors and vitamins

[Reactions]
Nicotinate D-ribonucleotide <=> Deamino-NAD+. ATP + Nicotinate D-ribonucleotide <=> Diphosphate + Deamino-NAD+ (R03005, EC 2.7.7.1, 2.7.7.18). Catalysed by nicotinamide mononucleotide adenylyltransferase: Nmnat (105564180).
Deamino-NAD+ => NAD+. ATP + Deamino-NAD+ + L-Glutamine + H2O <=> AMP + Diphosphate + NAD+ + L-Glutamate (R00257, EC 6.3.5.1). Catalysed by NAD+ synthase (glutamine-hydrolysing): Nadsyn (105569584).
Nicotinate D-ribonucleotide <=> Nicotinate. Nicotinate D-ribonucleotide + Diphosphate + ADP + Orthophosphate <=> Nicotinate + 5-Phospho-alpha-D-ribose 1-diphosphate + ATP + H2O + H+ (R01724, EC 6.3.4.21). Catalysed by nicotinate phosphoribosyltransferase: Naprt (105559162).
Nicotinate D-ribonucleotide => Nicotinate D-ribonucleoside. Nicotinate D-ribonucleotide + H2O <=> Nicotinate D-ribonucleoside + Orthophosphate (R03346, EC 3.1.3.5). Catalysed by 5'-nucleotidase: Nt5b (105561381); 5'-nucleotidase: 105566893.
Nicotinate D-ribonucleoside <=> Nicotinate. Nicotinate D-ribonucleoside + Orthophosphate <=> Nicotinate + alpha-D-Ribose 1-phosphate + H+ (R02295, EC 2.4.2.1). Catalysed by purine-nucleoside phosphorylase: 105561732.
Nicotinate D-ribonucleoside => Nicotinate D-ribonucleotide. Nicotinate D-ribonucleotide + ADP <=> Nicotinate D-ribonucleoside + ATP (R03347, EC 2.7.1.173). Catalysed by nicotinamide/nicotinate riboside kinase: Nrk1 (105559138).
NAD+ => Nicotinamide. NAD+ + H2O <=> Nicotinamide + ADP-ribose (R00102, EC 3.2.2.6). Catalysed by NAD(+) hydrolase SARM1: Sarm (105570662).
Nicotinamide D-ribonucleotide <=> NAD+. ATP + Nicotinamide D-ribonucleotide <=> Diphosphate + NAD+ (R00137, EC 2.7.7.1, 2.7.7.18). Catalysed by nicotinamide mononucleotide adenylyltransferase: Nmnat.
NAD+ => Nicotinamide. NAD+ + Histone N6-acetyl-L-lysine + H2O <=> Nicotinamide + Histone-L-lysine + O-Acetyl-ADP-ribose + H+ (R10633, EC 2.3.1.286). Catalysed by NAD-dependent protein deacetylase sirtuin 1: 105560518; NAD-dependent protein deacetylase sirtuin 2: Sirt2 (105564293); NAD-dependent protein deacetylase/lipoamidase sirtuin 4: Sirt4 (105566465); NAD-dependent protein deacetylase sirtuin 5: 105558397; NAD-dependent protein deacetylase sirtuin 6: Sirt6 (105562505); NAD-dependent protein deacetylase sirtuin 7: Sirt7 (105565592).
NAD+ => Nicotinamide. NAD+ + Protein N6-acetyl-L-lysine + H2O <=> Nicotinamide + Protein lysine + O-Acetyl-ADP-ribose + H+ (R10634, EC 2.3.1.286). Catalysed by NAD-dependent protein deacetylase sirtuin 1: 105560518; NAD-dependent protein deacetylase sirtuin 2: Sirt2; NAD-dependent protein deacetylase/lipoamidase sirtuin 4: Sirt4; NAD-dependent protein deacetylase sirtuin 5: 105558397; NAD-dependent protein deacetylase sirtuin 6: Sirt6; NAD-dependent protein deacetylase sirtuin 7: Sirt7.
Nicotinamide D-ribonucleotide => Nicotinamide-beta-riboside. Nicotinamide D-ribonucleotide + H2O <=> Nicotinamide-beta-riboside + Orthophosphate (R02323, EC 3.1.3.5). Catalysed by 5'-nucleotidase: Nt5b; 5'-nucleotidase: 105566893.
Nicotinamide-beta-riboside <=> Nicotinamide. Nicotinamide-beta-riboside + Orthophosphate <=> Nicotinamide + alpha-D-Ribose 1-phosphate (R02294, EC 2.4.2.1). Catalysed by purine-nucleoside phosphorylase: 105561732.
Nicotinamide-beta-riboside => Nicotinamide D-ribonucleotide. ATP + Nicotinamide-beta-riboside <=> ADP + Nicotinamide D-ribonucleotide (R02324, EC 2.7.1.22). Catalysed by nicotinamide/nicotinate riboside kinase: Nrk1.
